DNA replication in Comamonas thiooxydans

Class: Genetic information processing. Proteins placed by automatic annotation (unreviewed entries).

Member: ribonucleoside-diphosphate reductase (EC 1.17.4.1). Genes: P608_19230 (A0A096E2X1), P608_19225 (A0A0E3CE82)
  a 2'-deoxyribonucleoside 5'-diphosphate + [thioredoxin]-disulfide + H2O = a ribonucleoside 5'-diphosphate + [thioredoxin]-dithiol [RHEA:23252]
